Ascorbate and aldarate metabolism - Pseudomonas brenneri
KEGG pathway pbre00053
Organism: Pseudomonas brenneri (Prokaryotes > Bacteria > other Gammaproteobacteria > Pseudomonas)
Genes are placed on KEGG's reference pathway by orthology. The organism may not use every step.
Class: Metabolism > Carbohydrate metabolism

Reactions:
* UDP-glucose => UDP-glucuronate. UDP-glucose + H2O + 2 NAD+ <=> UDP-glucuronate + 2 NADH + 2 H+ (R00286, EC 1.1.1.22). Catalysed by UDPglucose 6-dehydrogenase: QDY63_16055.
* L-Gulonate <=> L-Gulono-1,4-lactone. L-Gulono-1,4-lactone + H2O <=> L-Gulonate (R02933, EC 3.1.1.17). Catalysed by gluconolactonase: QDY63_21300.
* D-Glucuronolactone <=> D-Glucarate. D-Glucuronolactone + NAD+ + 2 H2O <=> D-Glucarate + NADH + H+ (R02957, EC 1.2.1.3). Catalysed by aldehyde dehydrogenase (NAD+): QDY63_15590, QDY63_19140.
* 5-Dehydro-4-deoxy-D-glucarate <=> 2,5-Dioxopentanoate. 5-Dehydro-4-deoxy-D-glucarate <=> 2,5-Dioxopentanoate + H2O + CO2 (R02279, EC 4.2.1.41). Catalysed by 5-dehydro-4-deoxyglucarate dehydratase: kdgD (QDY63_24820).
* 2,5-Dioxopentanoate <=> 2-Oxoglutarate. 2,5-Dioxopentanoate + NADP+ + H2O <=> 2-Oxoglutarate + NADPH + H+ (R00264, EC 1.2.1.26, 1.2.1.3). Catalysed by aldehyde dehydrogenase (NAD+): QDY63_15590, QDY63_19140; 2,5-dioxopentanoate dehydrogenase: QDY63_18055, QDY63_21275.
* L-Lyxonate => 2-Dehydro-3-deoxy-L-arabinonate. L-Lyxonate <=> 2-Dehydro-3-deoxy-L-arabinonate + H2O (R12761, EC 4.2.1.176). Catalysed by L-lyxonate dehydratase: QDY63_21285.
* D-Galacturonate => D-Galactaro-1,5-lactone. D-Galacturonate + NAD+ <=> D-Galactaro-1,5-lactone + NADH + H+ (R10841, EC 1.1.1.203). Catalysed by uronate dehydrogenase: QDY63_22220.
* D-Galactarate <=> 5-Dehydro-4-deoxy-D-glucarate. D-Galactarate <=> 5-Dehydro-4-deoxy-D-glucarate + H2O (R05608, EC 4.2.1.42). Catalysed by galactarate dehydratase: garD (QDY63_24805).
